Biosynthesis of unsaturated fatty acids - Klebsiella oxytoca KONIH1
KEGG pathway kok01040
Organism: Klebsiella oxytoca KONIH1 (Prokaryotes > Bacteria > Enterobacteria > Klebsiella)
The steps and any description are KEGG's general ones. This genome's genes are matched to them by orthology.
Class: Metabolism > Lipid metabolism

[Reactions]
  Palmitoyl-CoA => Hexadecanoic acid. Palmitoyl-CoA + H2O <=> CoA + Hexadecanoic acid (R01274, EC 3.1.2.2, 3.1.2.20, 3.1.2.-). Catalysed by acyl-CoA thioesterase I: KONIH1_07105; acyl-CoA thioesterase II: KONIH1_06780; acyl-CoA thioesterase: KONIH1_12055.
